Steroid degradation - Lentibacillus sp. CBA3610
KEGG pathway lex00984
Organism: Lentibacillus sp. CBA3610 (Prokaryotes > Bacteria > Bacilli > Lentibacillus)
Derived from the reference map by orthology, which does not show that the pathway is active here.
Only part of this genome's gene assignments is listed here.
Class: Metabolism > Xenobiotics biodegradation and metabolism

## Reactions
3-[(3aS,4S,5R,7aS)-5-Hydroxy-7a-methyl-1-oxooctahydro-1H-inden-4-yl]-3-oxopropanoyl-CoA => Acetyl-CoA + (3aS,4S,5R,7aS)-5-Hydroxy-7a-methyl-1-oxooctahydro-1H-indene-4-carboxyl-CoA. 3-[(3aS,4S,5R,7aS)-5-Hydroxy-7a-methyl-1-oxooctahydro-1H-inden-4-yl]-3-oxopropanoyl-CoA + CoA <=> (3aS,4S,5R,7aS)-5-Hydroxy-7a-methyl-1-oxooctahydro-1H-indene-4-carboxyl-CoA + Acetyl-CoA (R13479, EC 2.3.1.16). Catalysed by acetyl-CoA acyltransferase: Len3610_09715, Len3610_17900.
9-Carboxy-6-methyl-3,7-dioxononanoyl-CoA => Acetyl-CoA + 7-Carboxy-4-methyl-5-oxoheptanoyl-CoA. 9-Carboxy-6-methyl-3,7-dioxononanoyl-CoA + CoA <=> 7-Carboxy-4-methyl-5-oxoheptanoyl-CoA + Acetyl-CoA (R13483, EC 2.3.1.16). Catalysed by acetyl-CoA acyltransferase: Len3610_09715, Len3610_17900.
3,24-Dioxocholest-4-en-26-oyl-CoA => Propanoyl-CoA + 3-Oxochol-4-en-24-oyl-CoA. 3,24-Dioxocholest-4-en-26-oyl-CoA + CoA <=> 3-Oxochol-4-en-24-oyl-CoA + Propanoyl-CoA (R13467, EC 2.3.1.16). Catalysed by acetyl-CoA acyltransferase: Len3610_09715, Len3610_17900.
3,22-Dioxochol-4-en-24-oyl-CoA => Acetyl-CoA + 3-Oxopregnene-20-carboxyl-CoA. 3,22-Dioxochol-4-en-24-oyl-CoA + CoA <=> 3-Oxopregnene-20-carboxyl-CoA + Acetyl-CoA (R13471, EC 2.3.1.16). Catalysed by acetyl-CoA acyltransferase: Len3610_09715, Len3610_17900.
